One subsystem of EMBL GEMs Halomonas elongata HEK1, a genome-scale metabolic model of Halomonas elongata HEK1: 69 reactions and 45 genes.
The model file names no subsystems; reactions are grouped by the subsystem or pathway that their identifiers have in BiGG, VMH, KEGG or MetaCyc, so a group may be only a fragment of its pathway.

1. 2hh24dd hydratase
   H2O + 2-Hydroxyhepta-2-4-dienedioate => 2,4-Dihydroxyhept-2-enedioate  (cytosol)

2. 2,4-dihydroxyhept-2-ene-1,7-dioic acid aldolase, EC 4.1.2.52
   2,4-Dihydroxyhept-2-enedioate => Pyruvate + Succinic semialdehyde  (cytosol)
   Genes: WP_065241942.1

3. 2-dehydro-3-deoxy-6-phosphogalactonate aldolase, EC 4.1.2.55
   2-Dehydro-3-deoxy-D-galactonate 6-phosphate <=> Glyceraldehyde 3-phosphate + Pyruvate  (cytosol)

4. Methylisocitrate lyase, EC 4.1.3.30
   Methylisocitrate <=> Pyruvate + Succinate  (cytosol)
   Genes: WP_065241235.1

5. 5-dehydro-D-gluconate reductase, EC 1.1.1.69
   5-Dehydro-D-gluconate + H+ + NADPH <=> D-Gluconate + NADP+  (cytosol)
   Genes: WP_065241785.1

6. Gluconokinase, EC 2.7.1.12
   ATP + D-Gluconate => 6-Phospho-D-gluconate + ADP + H+  (cytosol)
   Genes: WP_065240918.1

7. Arabinose-5-phosphate isomerase, EC 5.3.1.13
   D-Ribulose 5-phosphate <=> D-Arabinose 5-phosphate  (cytosol)

8. Alpha-amylase (periplasm)
   1,4-alpha-D-glucan => Maltohexaose  (periplasm)

9. Acetyl-CoA:acetoacetyl-CoA transferase, EC 2.8.3.8
   Acetoacetate + Acetyl-CoA => Acetoacetyl-CoA + Acetate  (cytosol)
   Genes: WP_013333717.1 and WP_065241632.1

10. Acetate-CoA ligase (ADP-forming), EC 6.2.1.13
   ATP + CoA + Propionate (n-C3:0) => ADP + Phosphate + Propanoyl-CoA  (cytosol)

11. 2-methylcitrate synthase, EC 2.3.3.5
   H2O + Oxaloacetate + Propanoyl-CoA => 2-Methylcitrate + CoA + H+  (cytosol)
   Genes: WP_013331497.1

12. 2-methylcitrate dehydratase, EC 4.2.1.79
   2-Methylcitrate => Cis-2-Methylaconitate + H2O  (cytosol)

13. 2-methylisocitrate dehydratase, EC 4.2.1.99
   Cis-2-Methylaconitate + H2O <=> Methylisocitrate  (cytosol)
   Genes: WP_065240609.1

14. N-acetylmuramate 6-phosphate hydrolase, EC 4.2.1.126
   N-acetylmuramate 6-phosphate + H2O => N-Acetyl-D-glucosamine 6-phosphate + D-Lactate  (cytosol)

15. Alcohol dehydrogenase (glycerol), EC 1.1.1.72
   D-Glyceraldehyde + H+ + NADH <=> Glycerol + NAD+  (cytosol)
   Genes: WP_065241126.1 or WP_065241450.1

16. Glycerol kinase, EC 2.7.1.30
   ATP + Glycerol => ADP + Glycerol 3-phosphate + H+  (cytosol)
   Genes: WP_041602205.1

17. Alcohol dehydrogenase (butanol), EC 1.1.1, 1.1.1.-
   NAD+ + Butanol <=> Butanal + H+ + NADH  (cytosol)
   Genes: WP_065241126.1

18. Aldehyde dehydrogenase (butanal, NAD)
   Butanal + H2O + NAD+ => Butyrate (n-C4:0) + 2 H+ + NADH  (cytosol)
   Genes: WP_065240501.1

19. Acetyl-CoA:butyrate-CoA transferase, EC 2.8.3.8
   Acetyl-CoA + Butyrate (n-C4:0) => Acetate + Butanoyl-CoA  (cytosol)
   Genes: WP_013333717.1 and WP_065241632.1

20. Aldehyde dehydrogenase (phenylacetaldehyde, NAD), EC 1.2.1.5
   H2O + NAD+ + Phenylacetaldehyde <=> 2 H+ + NADH + Phenylacetic acid  (cytosol)
   Genes: WP_065240501.1 or WP_065241006.1

21. Alkaline phosphatase, EC 3.1.3.2
   Dihydroxyacetone phosphate + H2O => Dihydroxyacetone + Phosphate  (cytosol)
   Genes: WP_082995194.1

22. Allantoate amidohydrolase, EC 3.5.3.9
   Allantoate + 2 H+ + 2 H2O => CO2 + 2 Ammonium + (-)-Ureidoglycolate  (cytosol)
   Genes: WP_065241133.1

23. L-fucose isomerase, EC 5.3.1.3
   D Arabinose <=> D-Ribulose  (cytosol)
   Genes: WP_065241552.1

24. 3,5-cyclic-nucleotide phosphodiesterase
   H2O + Cyclic diguanosine monophosphate => H+ + 5-Phosphoguanylyl(3->5)guanosine  (cytosol)
   Genes: WP_013330887.1 or WP_082995217.1 or WP_082995330.1

25. D(-)-tartrate dehydratase, EC 4.2.1.81
   D-tartrate => H2O + Oxaloacetate  (cytosol)

26. Formyl-CoA Transferase, EC 2.8.3.16
   Formyl-CoA + Oxalate <=> Formate + Oxalyl-CoA  (cytosol)
   Genes: WP_065240614.1

27. Glycerol-2-phosphate phosphatase, EC 3.1.3.19
   Glycerol 2-phosphate + H2O => Glycerol + Phosphate  (cytosol)
   Genes: WP_013332297.1

28. Galactonate dehydratase, EC 4.2.1.6
   D-Galactonate => 2-Dehydro-3-deoxy-D-galactonate + H2O  (cytosol)
   Genes: WP_065240919.1

29. 2-dehydro-3-deoxygalactonokinase, EC 2.7.1.58
   2-Dehydro-3-deoxy-D-galactonate + ATP => 2-Dehydro-3-deoxy-D-galactonate 6-phosphate + ADP + H+  (cytosol)

30. Aldose-1-epimerase, EC 5.1.3.3
   Beta D-Galactose => D-Galactose  (periplasm)
   Genes: WP_065240832.1

31. Glucarate dehydratase, EC 4.2.1.40
   D-Glucarate => 5-Dehydro-4-deoxy-D-glucarate + H2O  (cytosol)
   Genes: WP_013333168.1

32. 5-dehydro-4-deoxyglucarate aldolase, EC 4.1.2.20
   5-Dehydro-4-deoxy-D-glucarate => 2-Hydroxy-3-oxopropanoate + Pyruvate  (cytosol)
   Genes: WP_065241365.1 or WP_065241942.1

33. Hydroxypyruvate isomerase, EC 5.3.1.22
   Hydroxypyruvate <=> 2-Hydroxy-3-oxopropanoate  (cytosol)

34. Tartronate semialdehyde reductase, EC 1.1.1.60
   2-Hydroxy-3-oxopropanoate + H+ + NADH <=> (R)-Glycerate + NAD+  (cytosol)
   Genes: WP_065240670.1

35. Hydroxypyruvate reductase (NADH), EC 1.1.1.81
   H+ + Hydroxypyruvate + NADH => (R)-Glycerate + NAD+  (cytosol)
   Genes: WP_065240577.1 or WP_065241992.1

36. Hydroxypyruvate reductase (NADPH), EC 1.1.1.81
   H+ + Hydroxypyruvate + NADPH => (R)-Glycerate + NADP+  (cytosol)
   Genes: WP_065241992.1

37. Acetyl-CoA:hexanoate-CoA transferase, EC 2.8.3.8
   Acetyl-CoA + Hexanoate (n-C6:0) => Acetate + Hexanoyl-CoA (n-C6:0CoA)  (cytosol)
   Genes: WP_013333717.1 and WP_065241632.1

38. Lactaldehyde dehydrogenase, EC 1.2.1.22
   H2O + L-Lactaldehyde + NAD+ => 2 H+ + L-Lactate + NADH  (cytosol)
   Genes: WP_065240501.1 or WP_065241450.1 or WP_065241941.1 or WP_065242002.1

39. Lacaldehyde reductase (S-propane-1,2-diol forming), EC 1.1.1.77
   H+ + L-Lactaldehyde + NADH <=> (S)-Propane-1,2-diol + NAD+  (cytosol)
   Genes: WP_065241126.1

40. Mannonate oxidoreductase, EC 1.1.1.57
   D-Mannonate + NAD+ <=> D-Fructuronate + H+ + NADH  (cytosol)
   Genes: WP_065241791.1

41. Maltodextrin glucosidase (maltoheptaose), EC 3.2.1.20
   H2O + Maltoheptaose => D-Glucose + Maltohexaose  (cytosol)
   Genes: WP_065241527.1

42. Maltodextrin glucosidase (maltohexaose), EC 3.2.1.20
   H2O + Maltohexaose => D-Glucose + Maltopentaose  (cytosol)
   Genes: WP_065241527.1

43. Maltodextrin glucosidase (maltopentaose), EC 3.2.1.74
   H2O + Maltopentaose => D-Glucose + Maltotetraose  (cytosol)
   Genes: WP_065241527.1

44. Maltodextrin glucosidase (maltotetraose)
   H2O + Maltotetraose => D-Glucose + Maltotriose  (cytosol)
   Genes: WP_065241527.1

45. Maltodextrin glucosidase (maltotriose), EC 3.2.1.20
   H2O + Maltotriose => D-Glucose + Maltose  (cytosol)
   Genes: WP_065241527.1

46. Maltodextrin phosphorylase (maltopentaose), EC 2.4.1.1
   Maltopentaose + Phosphate <=> D-Glucose 1-phosphate + Maltotetraose  (cytosol)

47. Maltodextrin phosphorylase (maltohexaose), EC 2.4.1.1
   Maltohexaose + Phosphate <=> D-Glucose 1-phosphate + Maltopentaose  (cytosol)

48. Phosphoglucomutase, EC 5.4.2.5
   D-Glucose 1-phosphate <=> D-Glucose 6-phosphate  (cytosol)

49. D-mannonate hydrolyase, EC 4.2.1.8
   D-Mannonate => 2-Dehydro-3-deoxy-D-gluconate + H2O  (cytosol)
   Genes: WP_065241790.1

50. Phosphoglycolate phosphatase, EC 3.1.3.18
   2-Phosphoglycolate + H2O => Glycolate + Phosphate  (cytosol)
   Genes: WP_082995264.1

51. Glycolate oxidase
   Glycolate + Ubiquinone-8 => Glyoxylate + Ubiquinol-8  (cytosol)
   Genes: WP_065240996.1 and WP_065241243.1

52. Glycolate oxidase
   Glycolate + Menaquinone 8 => Glyoxylate + Menaquinol 8  (cytosol)
   Genes: WP_065240996.1 and WP_065241243.1

53. Glycolate oxidase
   2-Demethylmenaquinone 8 + Glycolate => 2-Demethylmenaquinol 8 + Glyoxylate  (cytosol)
   Genes: WP_065240996.1 and WP_065241243.1

54. Phosphomannomutase, EC 5.4.2.8
   D-Mannose 1-phosphate <=> D-Mannose 6-phosphate  (cytosol)
   Genes: WP_065241571.1

55. Phosphopentomutase, EC 5.4.2, 5.4.2.2, 5.4.2.7
   Alpha-D-Ribose 1-phosphate <=> Alpha-D-Ribose 5-phosphate  (cytosol)
   Genes: WP_065241276.1

56. Phosphopentomutase 2 (deoxyribose), EC 5.4.2.7
   2-Deoxy-D-ribose 1-phosphate <=> 2-Deoxy-D-ribose 5-phosphate  (cytosol)
   Genes: WP_065241276.1

57. Deoxyribose-phosphate aldolase, EC 4.1.2.4
   2-Deoxy-D-ribose 5-phosphate => Acetaldehyde + Glyceraldehyde 3-phosphate  (cytosol)
   Genes: WP_065241274.1

58. Aldehyde dehydrogenase (acetaldehyde, NAD), EC 1.2.1.5
   Acetaldehyde + H2O + NAD+ => Acetate + 2 H+ + NADH  (cytosol)
   Genes: WP_065240501.1 or WP_065241128.1 or WP_065242002.1

59. Ribokinase, EC 2.7.1.15
   ATP + D-Ribose => ADP + H+ + Alpha-D-Ribose 5-phosphate  (cytosol)

60. Sucrose hydrolyzing enzyme, EC 3.2.1.48
   H2O + Sucrose => D-Fructose + D-Glucose  (cytosol)
   Genes: WP_065241527.1

61. Hexokinase (D-fructose:ATP), EC 2.7.1.4
   ATP + D-Fructose => ADP + D-Fructose 6-phosphate + H+  (cytosol)
   Genes: WP_065241506.1

62. Alpha,alpha-trehalase, EC 3.2.1.28
   H2O + Trehalose => 2 D-Glucose  (cytosol)

63. Alpha,alpha-trehalase (periplasm), EC 3.2.1.28
   H2O + Trehalose => 2 D-Glucose  (periplasm)

64. UDPglucose 4-epimerase, EC 5.1.3.2
   UDPglucose <=> UDPgalactose  (cytosol)
   Genes: WP_082995269.1

65. UDP-D-glucuronate pyrophosphohydrolase (periplasm)
   H2O + UDP-D-glucuronate => D-Glucuronate 1-phosphate + 2 H+ + UMP  (periplasm)

66. Gamma-glutamyl-gamma aminobutyric acid dehydrogenase, EC 1.2.1.-
   Gamma-glutamyl-gamma-butyraldehyde + H2O + NADP+ <=> Gamma-glutamyl-gamma aminobutyric acid + 2 H+ + NADPH  (cytosol)
   Genes: WP_065242002.1

67. Gamma-glutamyl-gamma-aminobutyric acid hydrolase, EC 3.5.1.94
   Gamma-glutamyl-gamma aminobutyric acid + H2O => 4-Aminobutanoate + L-Glutamate  (cytosol)
   Genes: WP_013331659.1

68. Gamma glutamyl putrescine synthase, EC 6.3.1.11
   ATP + L-Glutamate + Putrescine => ADP + Gamma-glutamyl-putrescine + H+ + Phosphate  (cytosol)
   Genes: WP_065240865.1

69. Gamma glutamyl putrescine oxidase
   Gamma-glutamyl-putrescine + H2O + O2 => Gamma-glutamyl-gamma-butyraldehyde + Hydrogen peroxide + Ammonium  (cytosol)
   Genes: WP_065240866.1

Subsystem: Alternate Carbon Metabolism